Pathway: Aminoacyl-tRNA biosynthesis - Bergeyella porcorum
KEGG pathway bpor00970
Organism: Bergeyella porcorum (Prokaryotes > Bacteria > Bacteroidota > Bergeyella)
Derived from the reference map by orthology, which does not show that the pathway is active here.
Class: Genetic Information Processing > Translation

Reactions:
L-Tyrosine => L-Tyrosyl-tRNA(Tyr). ATP + L-Tyrosine + tRNA(Tyr) <=> AMP + Diphosphate + L-Tyrosyl-tRNA(Tyr) (R02918, EC 6.1.1.1). Catalysed by tyrosyl-tRNA synthetase: BPO_2298.
L-Alanine => L-Alanyl-tRNA. ATP + L-Alanine + tRNA(Ala) <=> AMP + Diphosphate + L-Alanyl-tRNA (R03038, EC 6.1.1.7). Catalysed by alanyl-tRNA synthetase: alaS (BPO_0072).
L-Arginine => L-Arginyl-tRNA(Arg). ATP + L-Arginine + tRNA(Arg) <=> AMP + Diphosphate + L-Arginyl-tRNA(Arg) (R03646, EC 6.1.1.19). Catalysed by arginyl-tRNA synthetase: argS (BPO_2086).
L-Asparagine => L-Asparaginyl-tRNA(Asn). ATP + L-Asparagine + tRNA(Asn) <=> AMP + Diphosphate + L-Asparaginyl-tRNA(Asn) (R03648, EC 6.1.1.22). Catalysed by asparaginyl-tRNA synthetase: asnS (BPO_0526).
L-Cysteine => L-Cysteinyl-tRNA(Cys). ATP + L-Cysteine + tRNA(Cys) <=> AMP + Diphosphate + L-Cysteinyl-tRNA(Cys) (R03650, EC 6.1.1.16). Catalysed by cysteinyl-tRNA synthetase: cysS (BPO_0925).
L-Glutamine => Glutaminyl-tRNA. ATP + L-Glutamine + tRNA(Gln) <=> AMP + Diphosphate + Glutaminyl-tRNA (R03652, EC 6.1.1.18). Catalysed by glutaminyl-tRNA synthetase: glnS (BPO_0715).
Glycine => Glycyl-tRNA(Gly). ATP + Glycine + tRNA(Gly) <=> AMP + Diphosphate + Glycyl-tRNA(Gly) (R03654, EC 6.1.1.14). Catalysed by glycyl-tRNA synthetase: glyS1 (BPO_1743).
L-Histidine => L-Histidyl-tRNA(His). ATP + L-Histidine + tRNA(His) <=> AMP + Diphosphate + L-Histidyl-tRNA(His) (R03655, EC 6.1.1.21). Catalysed by histidyl-tRNA synthetase: hisS (BPO_0063).
L-Leucine => L-Leucyl-tRNA. ATP + L-Leucine + tRNA(Leu) <=> AMP + Diphosphate + L-Leucyl-tRNA (R03657, EC 6.1.1.4). Catalysed by leucyl-tRNA synthetase: leuS (BPO_0945).
L-Lysine => L-Lysyl-tRNA. ATP + L-Lysine + tRNA(Lys) <=> AMP + Diphosphate + L-Lysyl-tRNA (R03658, EC 6.1.1.6). Catalysed by lysyl-tRNA synthetase, class II: lysS (BPO_2285).
L-Methionine => L-Methionyl-tRNA. ATP + L-Methionine + tRNA(Met) <=> AMP + Diphosphate + L-Methionyl-tRNA (R03659, EC 6.1.1.10). Catalysed by methionyl-tRNA synthetase: metG (BPO_0091).
L-Methionyl-tRNA + 10-Formyltetrahydrofolate <=> Tetrahydrofolate + N-Formylmethionyl-tRNA (R03940, EC 2.1.2.9). Catalysed by methionyl-tRNA formyltransferase: BPO_2026.
L-Phenylalanine => L-Phenylalanyl-tRNA(Phe). ATP + L-Phenylalanine + tRNA(Phe) <=> AMP + Diphosphate + L-Phenylalanyl-tRNA(Phe) (R03660, EC 6.1.1.20). Catalysed by phenylalanyl-tRNA synthetase alpha chain: pheS (BPO_0660); phenylalanyl-tRNA synthetase beta chain: pheT (BPO_2290).
L-Proline => L-Prolyl-tRNA(Pro). ATP + L-Proline + tRNA(Pro) <=> AMP + Diphosphate + L-Prolyl-tRNA(Pro) (R03661, EC 6.1.1.15). Catalysed by prolyl-tRNA synthetase: proS (BPO_2191).
L-Serine => L-Seryl-tRNA(Ser). ATP + L-Serine + tRNA(Ser) <=> AMP + Diphosphate + L-Seryl-tRNA(Ser) (R03662, EC 6.1.1.11). Catalysed by seryl-tRNA synthetase: serS (BPO_1173).
L-Threonine => L-Threonyl-tRNA(Thr). ATP + L-Threonine + tRNA(Thr) <=> AMP + Diphosphate + L-Threonyl-tRNA(Thr) (R03663, EC 6.1.1.3). Catalysed by threonyl-tRNA synthetase: thrS (BPO_0231).
L-Tryptophan => L-Tryptophanyl-tRNA(Trp). ATP + L-Tryptophan + tRNA(Trp) <=> AMP + Diphosphate + L-Tryptophanyl-tRNA(Trp) (R03664, EC 6.1.1.2). Catalysed by tryptophanyl-tRNA synthetase: trpS (BPO_1870).
L-Valine => L-Valyl-tRNA(Val). ATP + L-Valine + tRNA(Val) <=> AMP + Diphosphate + L-Valyl-tRNA(Val) (R03665, EC 6.1.1.9). Catalysed by valyl-tRNA synthetase: valS (BPO_0734).
L-Aspartate => L-Aspartyl-tRNA(Asp). tRNA(Asp) + L-Aspartate + ATP <=> L-Aspartyl-tRNA(Asp) + Diphosphate + AMP (R05577, EC 6.1.1.12). Catalysed by aspartyl-tRNA synthetase: aspS (BPO_2007).
L-Glutamate => L-Glutamyl-tRNA(Glu). tRNA(Glu) + L-Glutamate + ATP <=> L-Glutamyl-tRNA(Glu) + Diphosphate + AMP (R05578, EC 6.1.1.17). Catalysed by glutamyl-tRNA synthetase: gltX (BPO_0977).
L-Serine => L-Seryl-tRNA(Sec). ATP + L-Serine + tRNA(Sec) <=> AMP + Diphosphate + L-Seryl-tRNA(Sec) (R08218, EC 6.1.1.11). Catalysed by seryl-tRNA synthetase: serS.
